One subsystem of AGORA2 Brevundimonas subvibrioides ATCC 15264, a genome-scale metabolic model of Brevundimonas subvibrioides ATCC 15264, version 2.01: 10 reactions and 9 genes.

- 2,5-Dioxopentanoate + H2O + NADP+ <-> 2-Oxoglutarate + 2 H+ + NADPH in the cytosol. 2,5-dioxopentanoate:NADP+ 5-oxidoreductase (EC 1.2.1.3, 1.2.1.26), encoded by BRESU_RS14720. MetaNetX MNXR5727.
- D-ribulose 5-phosphate(2-) <-> D-Arabinose 5-phosphate in the cytosol. arabinose-5-phosphate isomerase (EC 5.3.1.13), encoded by BRESU_RS03760. MetaNetX MNXR300.
- L-arabinitol + NADP+ <-> L-arabinose + H+ + NADPH in the cytosol. L-arabinitol:NADP oxidoreductase (EC 1.1.1.21), encoded by BRESU_RS09250. MetaNetX MNXR757.
- 2-Dehydro-3-deoxy-D-gluconate + ATP -> 2-Dehydro-3-deoxy-D-gluconate 6-phosphate + ADP + H+ in the cytosol. 2-dehydro-3-deoxygluconokinase (EC 2.7.1.178, 2.7.1.45), encoded by BRESU_RS15825.
- D-glucuronate <-> D-Fructuronate in the cytosol. glucuronate isomerase (D-glucuronate) (EC 5.3.1.12), encoded by BRESU_RS08320. MetaNetX MNXR2849.
- D-Mannonate + NAD+ <-> D-Fructuronate + H+ + NADH in the cytosol. Mannonate oxidoreductase (EC 1.1.1.57), encoded by BRESU_RS08325 or BRESU_RS14175. MetaNetX MNXR3421.
- D-Galacturonate <-> D-Tagaturonate in the cytosol. glucuronate isomerase (D-galacturonate) (EC 5.3.1.12), encoded by BRESU_RS08320. MetaNetX MNXR84894.
- NAD+ + aldehydo-D-xylose <-> H+ + NADH + D-Xylonolactone in the cytosol. D-xylose:NAD+ 1-oxidoreductase (EC 1.1.1.175, 1.1.1.121), encoded by BRESU_RS14710. MetaNetX MNXR20271.
- H2O + D-Xylonolactone <-> H+ + D-Xylonate in the cytosol. D-Xylonolactone lactonohydrolase (EC 3.1.1.68), encoded by BRESU_RS14725. MetaNetX MNXR15052.
- aldehydo-D-xylose <-> D-xylulose in the cytosol. xylose isomerase (EC 5.3.1.5), no gene assigned. MetaNetX MNXR93714.

Genes: BRESU_RS14720, BRESU_RS03760, BRESU_RS09250, BRESU_RS15825, BRESU_RS08320, BRESU_RS08325, BRESU_RS14175, BRESU_RS14710, BRESU_RS14725

Subsystem: Pentose and glucuronate interconversions